Organism: Physcomitrium patens
Source: MapMan bin assignment (MapMan store resource 542)

Genes assigned to this bin (2):
- pp3c9_25200v3.1
- pp3c15_24340v3.1

MapMan bin: Carbohydrate metabolism > sucrose metabolism > biosynthesis > sucrose-phosphate synthase
Identifier: 3.1.2.7
Parent bin: Carbohydrate metabolism > sucrose metabolism > biosynthesis
